Galactose metabolism - Mycetocola spongiae
KEGG pathway mspo00052
Organism: Mycetocola spongiae (Prokaryotes > Bacteria > Actinomycetota > Mycetocola)
The steps and any description are KEGG's general ones. This genome's genes are matched to them by orthology.
Class: Metabolism > Carbohydrate metabolism

Reactions
D-Galactose <=> alpha-D-Galactose (R10619, EC 5.1.3.3). Catalysed by aldose 1-epimerase: KXZ72_12335.
D-Tagatose 6-phosphate <=> D-Tagatose 1,6-bisphosphate. D-Tagatose 6-phosphate + ATP <=> D-Tagatose 1,6-bisphosphate + ADP (R03236, EC 2.7.1.11). Catalysed by ATP-dependent phosphofructokinase / diphosphate-dependent phosphofructokinase: KXZ72_05340.
D-Tagatose 1,6-bisphosphate <=> Glycerone phosphate + D-Glyceraldehyde 3-phosphate (R01069, EC 4.1.2.40). Catalysed by tagatose 1,6-diphosphate aldolase GatY/KbaY: KXZ72_04790.
alpha-D-Glucose <=> alpha-D-Glucose 6-phosphate. ATP + alpha-D-Glucose <=> ADP + alpha-D-Glucose 6-phosphate (R01786, EC 2.7.1.2). Catalysed by glucokinase: KXZ72_03740, KXZ72_06375, KXZ72_08495, KXZ72_08590.
D-Glucose 1-phosphate <=> UDP-glucose. UTP + D-Glucose 1-phosphate <=> Diphosphate + UDP-glucose (R00289, EC 2.7.7.9). Catalysed by UTP--glucose-1-phosphate uridylyltransferase: galU (KXZ72_13035).
D-Glucose 1-phosphate <=> alpha-D-Glucose 6-phosphate (R00959, EC 5.4.2.2). Catalysed by phosphoglucomutase: pgm (KXZ72_08975).
